Organism: Streptomyces rubrolavendulae. Proteins placed by automatic annotation (unreviewed entries).

Sub-pathway: AMP from IMP
Step 1 of 2: adenylosuccinate synthase (EC 6.3.4.4). Genes: purA (A4G23_02966, A0A1D8G3R5)
  IMP + L-aspartate + GTP = N(6)-(1,2-dicarboxyethyl)-AMP + GDP + phosphate + 2 H(+) [RHEA:15753]
Step 2 of 2: adenylosuccinate lyase (EC 4.3.2.2). Genes: purB (A4G23_00566, A0A1D8FX88)
  N(6)-(1,2-dicarboxyethyl)-AMP = fumarate + AMP [RHEA:16853]
  (2S)-2-[5-amino-1-(5-phospho-beta-D-ribosyl)imidazole-4-carboxamido]succinate = 5-amino-1-(5-phospho-beta-D-ribosyl)imidazole-4-carboxamide + fumarate [RHEA:23920]

Pathway: AMP biosynthesis via de novo pathway (purine metabolism) in Streptomyces rubrolavendulae.
